One subsystem of Path2Models BMID000000141714, a genome-scale metabolic model of Anoxybacillus flavithermus (strain DSM 21510 / WK1): 20 reactions and 30 genes.
The model assigns no subsystems; reactions are grouped by the KEGG pathway of their KEGG reaction, so a group may be only a fragment of its pathway. Arrows are two-way because the pipeline did not curate directions.

1. pyruvate:pyruvate acetaldehydetransferase (decarboxylating), EC 2.2.1.6, 4.1.3.18
   H(+) + 2 pyruvate <=> CO(2) + 2-acetyllactate  (intracellular)
   Genes: ilvB [Aflv_0591] or ilvN [Aflv_0592] or AFLV_RS06650 [Aflv_1245] or MetaCyc_GHEO_666_MONOMER or MetaCyc_GHEO_667_MONOMER

2. 2,3-Dihydroxy-3-methylbutanoate:NADP+ oxidoreductase (isomerizing), EC 1.1.1.86
   H(+) + 2-acetyllactate + NADPH <=> NADP(+) + 2,3-dihydroxy-3-methylbutanoate  (intracellular)
   Genes: ilvC [Aflv_0593] or MetaCyc_GHEO_668_MONOMER

3. 2,3-Dihydroxy-3-methylbutanoate hydro-lyase, EC 4.2.1.9
   2,3-dihydroxy-3-methylbutanoate <=> H2O + 3-methyl-2-oxobutanoate  (intracellular)
   Genes: ilvD [Aflv_1238] or MetaCyc_GHEO_1310_MONOMER

4. L-Valine:2-oxoglutarate aminotransferase, EC 2.6.1.42, 2.6.1.6
   3-methyl-2-oxobutanoate + L-glutamate <=> L-valine zwitterion + 2-oxoglutarate  (intracellular)
   Genes: ilvE [Aflv_0590] or bcd [Aflv_0959] or MetaCyc_GHEO_665_MONOMER

5. 5,10-Methylenetetrahydrofolate:3-methyl-2-oxobutanoate hydroxymethyltransferase, EC 2.1.2.11
   (6R)-5,10-methylenetetrahydrofolate + H2O + 3-methyl-2-oxobutanoate <=> (6S)-5,6,7,8-tetrahydrofolate + 2-dehydropantoate  (intracellular)
   Genes: panB [Aflv_1126] or MetaCyc_GHEO_1201_MONOMER

6. (R)-Pantoate:NADP+ 2-oxidoreductase, EC 1.1.1.169
   H(+) + NADPH + 2-dehydropantoate <=> NADP(+) + (R)-pantoate  (intracellular)
   Genes: AFLV_RS09615 [Aflv_1841] or MetaCyc_GHEO_1912_MONOMER

7. (R)-Pantoate:beta-alanine ligase (AMP-forming), EC 6.3.2.1
   H(+) + diphosphate(3-) + AMP + (R)-pantothenate <=> beta-alanine zwitterion + ATP + (R)-pantoate  (intracellular)
   Genes: panC [Aflv_1127] or MetaCyc_GHEO_1202_MONOMER

8. L-aspartate 1-carboxy-lyase (beta-alanine-forming), EC 4.1.1.11, 4.1.1.15
   H(+) + L-aspartate(1-) <=> CO(2) + beta-alanine zwitterion  (intracellular)
   Genes: panD [Aflv_1128] or MetaCyc_GHEO_1203_MONOMER

9. Pantothenate amidohydrolase, EC 3.5.1.22
   H2O + (R)-pantothenate <=> beta-alanine zwitterion + (R)-pantoate  (intracellular)
   Genes: panC [Aflv_1127]

10. N-[(R)-4'-Phosphopantothenoyl]-L-cysteine carboxy-lyase, EC 4.1.1.36
   H(+) + N-[(R)-4-phosphonatopantothenoyl]-L-cysteinate <=> CO(2) + D-pantetheine 4'-phosphate  (intracellular)
   Genes: coaBC [Aflv_1793] or MetaCyc_GHEO_1864_MONOMER

11. ATP:pantothenate 4'-phosphotransferase, EC 2.7.1.33, 2.7.1.34
   H(+) + D-pantetheine 4'-phosphate + ADP <=> pantetheine + ATP  (intracellular)
   Genes: AFLV_RS00385 [Aflv_0063]

12. ATP:pantetheine-4'-phosphate adenylyltransferase, EC 2.7.7.3
   H(+) + ATP + D-pantetheine 4'-phosphate <=> diphosphate(3-) + 3'-dephospho-CoA(2-)  (intracellular)
   Genes: coaD [Aflv_1850] or MetaCyc_GHEO_1921_MONOMER

13. ATP:dephospho-CoA 3'-phosphotransferase, EC 2.7.1.24
   H(+) + CoA + ADP <=> ATP + 3'-dephospho-CoA(2-)  (intracellular)
   Genes: coaE [Aflv_0513] or MetaCyc_GHEO_588_MONOMER

14. Dephospho-CoA nucleotidohydrolase, EC 3.6.1.9
   H2O + 3'-dephospho-CoA(2-) <=> 2 H(+) + AMP + D-pantetheine 4'-phosphate  (intracellular)
   Genes: coaD [Aflv_1850]

15. [Acyl-carrier-protein] 4'-pantetheine-phosphohydrolase, EC 3.1.4.14
   H2O + holo-[acyl-carrier protein] <=> apo-[acyl-carrier protein] + D-pantetheine 4'-phosphate  (intracellular)

16. CoA:apo-[acyl-carrier-protein] pantetheinephosphotransferase, EC 2.7.8.-, 2.7.8.7
   CoA + apo-[acyl-carrier protein] <=> adenosine 3',5'-bisphosphate + holo-[acyl-carrier protein]  (intracellular)
   Genes: acpS [Aflv_0160] or acpS [Aflv_0195] or MetaCyc_GHEO_226_MONOMER

17. (R)-4'-Phosphopantothenate:L-cysteine ligase, EC 6.3.2.5
   H(+) + diphosphate(3-) + AMP + N-[(R)-4-phosphonatopantothenoyl]-L-cysteinate <=> ATP + (R)-4'-phosphopantothenate + L-cysteine zwitterion  (intracellular)
   Genes: coaBC [Aflv_1793]

18. (R)-4'-Phosphopantothenate:L-cysteine ligase, EC 6.3.2.5
   (R)-4'-phosphopantothenate + L-cysteine zwitterion + CTP(3-) <=> H(+) + diphosphate(3-) + CMP + N-[(R)-4-phosphonatopantothenoyl]-L-cysteinate  (intracellular)
   Genes: coaBC [Aflv_1793] or MetaCyc_GHEO_1864_MONOMER

19. ATP:pantothenate 4'-phosphotransferase, EC 2.7.1.33
   H(+) + N-[(R)-4-phosphonatopantothenoyl]-L-cysteinate + ADP <=> ATP + N-[(R)-pantothenoyl]-L-cysteinate  (intracellular)
   Genes: AFLV_RS00385 [Aflv_0063]

20. ATP:pantothenate 4'-phosphotransferase, EC 2.7.1.33
   H(+) + (R)-4'-phosphopantothenate + ADP <=> ATP + (R)-pantothenate  (intracellular)
   Genes: AFLV_RS00385 [Aflv_0063] or MetaCyc_GHEO_77_MONOMER

Subsystem: Pantothenate and CoA biosynthesis